MapMan bin: Cell cycle organisation > mitosis and meiosis > meiotic recombination > meiotic double strand break processing > ssDNA endonuclease (COM1/SAE2)
Species: Davidia involucrata
Database: MapMan bin assignment (PLAZA 5.0)
Identifier: 13.3.5.3.3
Parent bin: Cell cycle organisation > mitosis and meiosis > meiotic recombination > meiotic double strand break processing

Genes assigned to this bin (4):
Dinv09374, Dinv09375, Dinv14267, Dinv14268
